Carbohydrate metabolism > mannose metabolism > aldose 6-phosphate reductase
Actinidia chinensis, MapMan bin assignment (PLAZA 5.0)

Identifier: 3.6.3
Parent bin: Carbohydrate metabolism > mannose metabolism

Genes assigned to this bin (1):
- Actinidia27855
